Biotin biosynthesis in Sphingosinicella microcystinivorans B-9

Genome GCF_003967095.1 (Alphaproteobacteria); 7 of 8 orthologous groups present.

- UbiE, Ubiquinone/menaquinone biosynthesis C-methylase UbiE/MenG (COG2226): SmB9_RS06005 (WP_121047156.1, 263 aa), SmB9_RS06225 (WP_121047194.1, 236 aa), SmB9_RS06810 (WP_197723696.1, 264 aa), SmB9_RS07135 (WP_121047363.1, 243 aa), SmB9_RS08560 (WP_121049683.1, 208 aa), SmB9_RS11210 (WP_121048037.1, 315 aa), SmB9_RS12355 (WP_121048413.1, 234 aa), SmB9_RS16995 (WP_121051782.1, 283 aa), SmB9_RS17955 (WP_121052107.1, 249 aa)
- CypX, Cytochrome P450 (COG2124; EC 1.14.14.46): SmB9_RS05135 (WP_160119095.1, 393 aa), SmB9_RS07850 (WP_160119122.1, 395 aa), SmB9_RS10450 (WP_121047904.1, 475 aa), SmB9_RS10900 (WP_243445391.1, 417 aa), SmB9_RS14845 (WP_121053108.1, 411 aa), SmB9_RS14850 (WP_121053106.1, 411 aa), SmB9_RS16510 (WP_160119267.1, 367 aa), SmB9_RS16515 (WP_160119268.1, 407 aa)
  a C2-C8-saturated long-chain fatty acyl-[ACP] + 2 reduced [flavodoxin] + 3 O2 = 6-carboxyhexanoyl-[ACP] + a fatty aldehyde + 2 oxidized [flavodoxin] + 3 H2O + 3 H(+)
- BioF, 7-keto-8-aminopelargonate synthetase (COG0156; EC 2.3.1.47): SmB9_RS11305 (WP_121048054.1, 404 aa), SmB9_RS14775 (WP_147423400.1, 373 aa), SmB9_RS14790 (WP_121053124.1, 397 aa), SmB9_RS15170 (WP_121052999.1, 374 aa), SmB9_RS17425 (WP_121051931.1, 402 aa)
  6-carboxyhexanoyl-[ACP] + L-alanine + H(+) = (8S)-8-amino-7-oxononanoate + holo-[ACP] + CO2
- BioA, Adenosylmethionine-8-amino-7-oxononanoate aminotransferase (COG0161; EC 2.6.1.62): SmB9_RS00605 (WP_121050281.1, 443 aa), SmB9_RS08725 (WP_126494624.1, 469 aa), SmB9_RS10825 (WP_121047971.1, 437 aa), SmB9_RS15045 (WP_121053037.1, 460 aa), SmB9_RS15180 (WP_121052995.1, 414 aa), SmB9_RS16315 (WP_121052683.1, 464 aa), SmB9_RS16630 (WP_121051652.1, 467 aa)
  (8S)-8-amino-7-oxononanoate + S-adenosyl-L-methionine = S-adenosyl-4-methylsulfanyl-2-oxobutanoate + (7R,8S)-7,8-diammoniononanoate
- BioD, Dethiobiotin synthetase (COG0132; EC 6.3.3.3): SmB9_RS15175 (WP_126494857.1, 205 aa)
  (7R,8S)-7,8-diammoniononanoate + CO2 + ATP = (4R,5S)-dethiobiotin + ADP + phosphate + 3 H(+)
- BioB, Biotin synthase (COG0502; EC 2.8.1.6): SmB9_RS08035 (WP_121047521.1, 337 aa)
  (4R,5S)-dethiobiotin + (sulfur carrier)-SH + 2 reduced [2Fe-2S]-[ferredoxin] + 2 S-adenosyl-L-methionine = (sulfur carrier)-H + biotin + 2 5'-deoxyadenosine + 2 L-methionine + 2 oxidized [2Fe-2S]-[ferredoxin]
- BirA2, Biotin-protein ligase (COG0340; EC 6.3.4.15): SmB9_RS12740 (WP_121049936.1, 236 aa)
  biotin + L-lysyl-[protein] + ATP = N(6)-biotinyl-L-lysyl-[protein] + AMP + diphosphate + H(+)
Not found in this genome: BioW (COG1424)
